# Protein modification > phosphorylation > protein kinase (TLK)

Organism: Acer truncatum
Source: MapMan bin assignment (PLAZA 5.0)

Genes assigned to this bin (1):
- Atru.chr3.3301

Identifier: 18.4.20
Parent bin: Protein modification > phosphorylation
